F511_26024 targets
Dorcoceras hygrometricum, PlantRegMap

Method: promoter motif matches that lie in conserved elements or pass the FunTFBS conservation filter

Targets with a functional binding site (FunTFBS) (30):
F511_00854, F511_02271, F511_02553, F511_02651, F511_04217, F511_04593, F511_06845, F511_08710, F511_09023, F511_10910, F511_11001, F511_11016, F511_11334, F511_11702, F511_13073, F511_13322, F511_14524, F511_14952, F511_16016, F511_17291, F511_17677, F511_18637, F511_19320, F511_20540, F511_20794,
F511_23945, F511_26254, F511_31242, F511_36446, F511_39798

Targets with a motif in a conserved element (77):
F511_00762 F511_01888 F511_02063 F511_03090 F511_04557 F511_04702 F511_04819 F511_05071 F511_05605 F511_05831 F511_05844 F511_05883 F511_06249 F511_06328 F511_06387 F511_06480 F511_07521 F511_08666 F511_08667 F511_09743 F511_10066 F511_10067 F511_10093 F511_10197 F511_10445
F511_10487 F511_10755 F511_11291 F511_12393 F511_12511 F511_12797 F511_12846 F511_12905 F511_13386 F511_13959 F511_14246 F511_14411 F511_14505 F511_15468 F511_15971 F511_17592 F511_17654 F511_18801 F511_19830 F511_19855 F511_20011 F511_20468 F511_20526 F511_20862 F511_21776
F511_22342 F511_22696 F511_22940 F511_22941 F511_22949 F511_24668 F511_25298 F511_25614 F511_26105 F511_26413 F511_27512 F511_27897 F511_28107 F511_29948 F511_30490 F511_32041 F511_33766 F511_36317 F511_36973 F511_38227 F511_38395 F511_38415 F511_39352 F511_40110 F511_40139
F511_40612 F511_41947
